A KEGG organism pathway
Organism: Lysinibacillus capsici (Prokaryotes > Bacteria > Bacilli > Lysinibacillus)
Projected from a reference pathway through KEGG orthologs, so not all of it need apply to this organism.

Reactions:
- di-trans,poly-cis-Undecaprenyl diphosphate => di-trans,poly-cis-Undecaprenyl phosphate. di-trans,poly-cis-Undecaprenyl diphosphate + H2O <=> di-trans,poly-cis-Undecaprenyl phosphate + Orthophosphate (R05627, EC 3.6.1.27). Catalysed by undecaprenyl-diphosphatase: ICJ70_09530, ICJ70_22490; undecaprenyl-diphosphatase: ICJ70_11550.
- D-Alanine + (DAG)1 (Glc)2 (GlcNAc)1 (Gro)2 (*)1 (P)2 => (Ala)1 (DAG)1 (Glc)2 (GlcNAc)1 (Gro)2 (*)1 (P)2. ATP + D-Alanine + G13185 <=> AMP + Diphosphate + G13186 (R12812, EC 6.1.1.13). Catalysed by D-alanine--poly(phosphoribitol) ligase subunit 1: dltA (ICJ70_05120); membrane protein involved in D-alanine export: dltB (ICJ70_05115); D-alanine transfer protein: dltD (ICJ70_05105); D-alanine--poly(phosphoribitol) ligase subunit 2: dltC (ICJ70_05110).
- D-Alanine + (DAG)1 (Gal)2 (Glc)1 (Gro)2 (*)1 (P)2 => (Ala)1 (DAG)1 (Gal)2 (Glc)1 (Gro)2 (*)1 (P)2. ATP + D-Alanine + G13192 <=> AMP + Diphosphate + G13193 (R12904, EC 6.1.1.13). Catalysed by D-alanine--poly(phosphoribitol) ligase subunit 1: dltA; membrane protein involved in D-alanine export: dltB; D-alanine transfer protein: dltD; D-alanine--poly(phosphoribitol) ligase subunit 2: dltC.
- UDP-N-acetyl-D-glucosamine + di-trans,poly-cis-Undecaprenyl phosphate => N-Acetyl-alpha-D-glucosaminyl-diphospho-ditrans,octacis-undecaprenol. UDP-N-acetyl-D-glucosamine + di-trans,poly-cis-Undecaprenyl phosphate <=> N-Acetyl-alpha-D-glucosaminyl-diphospho-ditrans,octacis-undecaprenol + UMP (R12859, EC 2.7.8.33). Catalysed by UDP-GlcNAc:undecaprenyl-phosphate/decaprenyl-phosphate GlcNAc-1-phosphate transferase: ICJ70_21185.
- N-Acetyl-alpha-D-glucosaminyl-diphospho-ditrans,octacis-undecaprenol + UDP-N-acetyl-D-mannosamine => N-Acetyl-beta-D-mannosaminyl-(1->4)-N-acetyl-alpha-D-glucosaminyl-diphospho-ditrans,octacis-undecaprenol. UDP-N-acetyl-D-mannosamine + N-Acetyl-alpha-D-glucosaminyl-diphospho-ditrans,octacis-undecaprenol <=> N-Acetyl-beta-D-mannosaminyl-(1->4)-N-acetyl-alpha-D-glucosaminyl-diphospho-ditrans,octacis-undecaprenol + UDP (R06129, EC 2.4.1.187). Catalysed by N-acetylglucosaminyldiphosphoundecaprenol N-acetyl-beta-D-mannosaminyltransferase: ICJ70_21295.
- D-Alanine + alpha-Glycosylated WTA => (Ala)1 (Glc)1 (GlcNAc)1 (Gro)2 (ManNAc)1 (*)1 (P)2 (PP-Und)1. ATP + D-Alanine + alpha-Glycosylated WTA <=> AMP + Diphosphate + G13180 (R12863, EC 6.1.1.13). Catalysed by D-alanine--poly(phosphoribitol) ligase subunit 1: dltA; membrane protein involved in D-alanine export: dltB; D-alanine transfer protein: dltD; D-alanine--poly(phosphoribitol) ligase subunit 2: dltC.
- D-Alanine + beta-Glycosylated WTA => (Ala)1 (Glc)1 (GlcNAc)1 (Gro)1 (ManNAc)1 (Rib-ol)2 (*)1 (P)3 (PP-Und)1. ATP + D-Alanine + beta-Glycosylated WTA <=> AMP + Diphosphate + G13171 (R12867, EC 6.1.1.13). Catalysed by D-alanine--poly(phosphoribitol) ligase subunit 1: dltA; membrane protein involved in D-alanine export: dltB; D-alanine transfer protein: dltD; D-alanine--poly(phosphoribitol) ligase subunit 2: dltC.
- D-Alanine + alpha-O-GlcNAcylated WTA => (Ala)1 (GlcNAc)2 (Gro)2 (ManNAc)1 (Rib-ol)1 (*)1 (P)3 (PP-Und)1. ATP + D-Alanine + alpha-O-GlcNAcylated WTA <=> AMP + Diphosphate + G13175 (R12871, EC 6.1.1.13). Catalysed by D-alanine--poly(phosphoribitol) ligase subunit 1: dltA; membrane protein involved in D-alanine export: dltB; D-alanine transfer protein: dltD; D-alanine--poly(phosphoribitol) ligase subunit 2: dltC.
- D-Alanine + beta-O-GlcNAcylated WTA => (Ala)1 (GlcNAc)2 (Gro)2 (ManNAc)1 (Rib-ol)1 (*)1 (P)3 (PP-Und)1. ATP + D-Alanine + beta-O-GlcNAcylated WTA <=> AMP + Diphosphate + G13177 (R12873, EC 6.1.1.13). Catalysed by D-alanine--poly(phosphoribitol) ligase subunit 1: dltA; membrane protein involved in D-alanine export: dltB; D-alanine transfer protein: dltD; D-alanine--poly(phosphoribitol) ligase subunit 2: dltC.
- D-Alanine + (GlcNAc)2 (Gro)2 (ManNAc)1 (Rib-ol)1 (*)1 (P)3 (PP-Und)1 => (Ala)1 (GlcNAc)2 (Gro)2 (ManNAc)1 (Rib-ol)1 (*)1 (P)3 (PP-Und)1. ATP + D-Alanine + G13178 <=> AMP + Diphosphate + G13179 (R12875, EC 6.1.1.13). Catalysed by D-alanine--poly(phosphoribitol) ligase subunit 1: dltA; membrane protein involved in D-alanine export: dltB; D-alanine transfer protein: dltD; D-alanine--poly(phosphoribitol) ligase subunit 2: dltC.
- Phosphatidylglycerol + Glc2-DAG => GroP-Glc2DAG. Phosphatidylglycerol + Glc2-DAG <=> 1,2-Diacyl-sn-glycerol + GroP-Glc2DAG (R12900, EC 2.7.8.20). Catalysed by lipoteichoic acid synthase: ICJ70_07705, ICJ70_09220.
- Phosphatidylglycerol + GroP-Glc2DAG => Polyglycerolphosphate lipoteichoic acid. n Phosphatidylglycerol + GroP-Glc2DAG <=> n 1,2-Diacyl-sn-glycerol + Polyglycerolphosphate lipoteichoic acid (R12901). Catalysed by lipoteichoic acid synthase: ICJ70_07705, ICJ70_09220.
- Phosphatidylglycerol + GroP-Gal-Glc-DAG => Polyglycerolphosphate lipoteichoic acid. n Phosphatidylglycerol + GroP-Gal-Glc-DAG <=> n 1,2-Diacyl-sn-glycerol + Polyglycerolphosphate lipoteichoic acid (R12813). Catalysed by lipoteichoic acid synthase: ICJ70_07705, ICJ70_09220.

Other genes on the map:
- ICJ70_10780: LCP family protein [K01005; EC 2.7.8.-]
- ICJ70_12695: LCP family protein [K01005; EC 2.7.8.-]
- ICJ70_21180: LCP family protein [K01005; EC 2.7.8.-]

This pathway is Teichoic acid biosynthesis - Lysinibacillus capsici.
KEGG pathway lcap00552
Class: Metabolism > Glycan biosynthesis and metabolism

Teichoic acids (TAs) are a class of cell surface glycopolymers found in the cell wall of Gram-positive bacteria. They are anionic polymers consisting of glycerol phosphate (GroP) or ribitol phosphate (RboP) repeat units linked by phosphodiester bonds. There are two types of teichoic acids: wall teichoic acid (WTA), which is attached to peptidoglycan by a disaccharide linkage unit, and lipoteichoic acid (LTA), which is attached to the plasma membrane by the Glc-DAG anchor. The repat units of both WTA and LTA may further be modified by glycosyl residues and/or D-alanine esters, generating structural variations.
